Clusters of the STRING functional association network
Organism: Coniella lustricola
Each line gives the genes, then the name.

A0A2T2ZRJ3 (FAD-binding PCMH-type domain-containing protein); A0A2T3A245 (Uncharacterized protein); A0A2T3A3W2 (Uncharacterized protein); A0A2T3A606 (Zn(2)-C6 fungal-type domain-containing protein); A0A2T3A7F5 (Uncharacterized protein); A0A2T3A7N1 (Glycoside hydrolase); A0A2T3A8A4 (Uncharacterized protein); A0A2T3A945 (Kinetochore CENP-C fungal-like protein); A0A2T3ABV4 (Glycosyl hydrolase family 71-domain-containing protein); A0A2T3AEZ3 (Kinetochore component CENP-S-domain-containing protein); A0A2T3AGD0 (Uncharacterized protein); A0A2T3AGP2 (Nuclear transport factor 2); A0A2T3AGV9 (Uncharacterized protein); A0A2T3AIE2 (Glycosyl hydrolase family 71-domain-containing protein); A0A2T3AJJ2 (Uncharacterized protein); A0A2T3AKG2 (WSC domain-domain-containing protein) -> Mixed, incl. Cell wall disassembly, and Kinetochore assembly
A0A2T2ZUU8 (Fungal_trans domain-containing protein); A0A2T2ZWH4 (Uncharacterized protein); A0A2T2ZZT0 (Uncharacterized protein); A0A2T3A0E6 (Uncharacterized protein); A0A2T3A239 (Uncharacterized protein); A0A2T3A2K9 (DUF2235 domain-containing protein); A0A2T3A2Y5 (Uncharacterized protein); A0A2T3A708 (Uncharacterized protein); A0A2T3AAA5 (Uncharacterized protein); A0A2T3ADR2 (Uncharacterized protein); A0A2T3AJ98 (Uncharacterized protein); A0A2T3AK99 (Methyltransferase) -> Mixed, incl. The canonical retinoid cycle in rods (twilight vision), and PD-(D/E)XK nuclease-like
A0A2T2ZRJ3 (FAD-binding PCMH-type domain-containing protein); A0A2T3A3W2 (Uncharacterized protein); A0A2T3AGP2 (Nuclear transport factor 2); A0A2T3AGV9 (Uncharacterized protein); A0A2T3AIE2 (Glycosyl hydrolase family 71-domain-containing protein) -> Mixed, incl. Nuclear transport factor 2 (NTF2) domain, and Cell wall disassembly
A0A2T3A245 (Uncharacterized protein); A0A2T3A7N1 (Glycoside hydrolase); A0A2T3A8A4 (Uncharacterized protein); A0A2T3A945 (Kinetochore CENP-C fungal-like protein); A0A2T3AEZ3 (Kinetochore component CENP-S-domain-containing protein); A0A2T3AGD0 (Uncharacterized protein); A0A2T3AJJ2 (Uncharacterized protein) -> Mixed, incl. Kinetochore assembly, and dUTP metabolic process
A0A2T3A2K9 (DUF2235 domain-containing protein); A0A2T3A2Y5 (Uncharacterized protein); A0A2T3ADR2 (Uncharacterized protein); A0A2T3AJ98 (Uncharacterized protein); A0A2T3AK99 (Methyltransferase) -> Mixed, incl. Domain of unknown function DUF2235, and Methyltransferase domain
A0A2T2ZZ14 (Uncharacterized protein); A0A2T3A5G7 (Amino_oxidase domain-containing protein); A0A2T3ADP5 (Uncharacterized protein); A0A2T3AJ06 (Uncharacterized protein); A0A2T3AN30 (Uncharacterized protein) -> Myb domain, and PCNA-Dependent Long Patch Base Excision Repair
A0A2T2ZU75 (CNH domain-domain-containing protein); A0A2T2ZYQ8 (Arrestin domain-containing protein); A0A2T3A2U8 (WSC domain-containing protein); A0A2T3A6W6 (Rho1 guanine nucleotide exchange factor 1); A0A2T3A8F6 (WSC domain-containing protein); A0A2T3AAW2 (CFEM domain-containing protein) -> Pleckstrin homology domain 5, and WSC domain
A0A2T2ZSK1 (Ribonuclease P protein subunit); A0A2T2ZU38 (Rpp20 subunit of nuclear RNase MRP and P-domain-containing protein); A0A2T2ZVQ9 (DUF676 domain-containing protein); A0A2T2ZYS3 (Uncharacterized protein); A0A2T3A0Q5 (Rpp14/Pop5 family protein); A0A2T3A7L8 (Uncharacterized protein); A0A2T3A9C4 (Uncharacterized protein); A0A2T3A9K9 (Ribonucleases P/MRP protein subunit POP1-domain-containing protein); A0A2T3ACZ2 (Ribonuclease P 40kDa subunit); A0A2T3AE06 (RNAse P Rpr2/Rpp21/SNM1 subunit domain-domain-containing protein); A0A2T3AGN4 (Uncharacterized protein); A0A2T3AJJ5 (Uncharacterized protein); A0A2T3AJZ5 (Uncharacterized protein); A0A2T3ALG1 (Uncharacterized protein); A0A2T3AMD2 (Uncharacterized protein); A0A2T3ANF3 (Uncharacterized protein) -> Ribonuclease MRP complex, and RNAse P Rpr2/Rpp21/SNM1 subunit domain
A0A2T2ZSK1 (Ribonuclease P protein subunit); A0A2T2ZU38 (Rpp20 subunit of nuclear RNase MRP and P-domain-containing protein); A0A2T2ZYS3 (Uncharacterized protein); A0A2T3A0Q5 (Rpp14/Pop5 family protein); A0A2T3A9C4 (Uncharacterized protein); A0A2T3A9K9 (Ribonucleases P/MRP protein subunit POP1-domain-containing protein); A0A2T3ACZ2 (Ribonuclease P 40kDa subunit); A0A2T3AE06 (RNAse P Rpr2/Rpp21/SNM1 subunit domain-domain-containing protein); A0A2T3AGN4 (Uncharacterized protein); A0A2T3AJZ5 (Uncharacterized protein); A0A2T3ANF3 (Uncharacterized protein) -> Ribonuclease MRP complex
A0A2T2ZU38 (Rpp20 subunit of nuclear RNase MRP and P-domain-containing protein); A0A2T3A0Q5 (Rpp14/Pop5 family protein); A0A2T3A9C4 (Uncharacterized protein); A0A2T3A9K9 (Ribonucleases P/MRP protein subunit POP1-domain-containing protein); A0A2T3AJZ5 (Uncharacterized protein) -> Nuclear-transcribed mRNA catabolic process, endonucleolytic cleavage-dependent decay
A0A2T2ZWM6 (Uncharacterized protein); A0A2T3A068 (Uncharacterized protein); A0A2T3A0R0 (Uncharacterized protein); A0A2T3AEQ9 (Uncharacterized protein); A0A2T3AI67 (Up-regulated during septation-domain-containing protein) -> Mixed, incl. Up-regulated During Septation, and SANT/Myb domain
A0A2T2ZSP9 (Family 1 glycosyl hydrolase); A0A2T2ZTR4 (1, 4-beta cellobiohydrolase); A0A2T2ZTY5 (1,3-beta-glucanosyltransferase); A0A2T2ZU45 (Uncharacterized protein); A0A2T2ZUM3 (TauD domain-containing protein); A0A2T2ZV43 (Glycoside hydrolase superfamily); A0A2T2ZWE4 (RlpA-like double-psi beta-barrel-protein domain-containing protein-con); A0A2T2ZWI5 (GFO_IDH_MocA domain-containing protein); A0A2T2ZXI4 (Glycoside hydrolase superfamily); A0A2T2ZXT9 (L-galactonate dehydratase); A0A2T2ZY57 (Glycosyl hydrolases family 43-domain-containing protein); A0A2T2ZYX8 (Glucose galactose transporter); A0A2T2ZZ78 (Arabinofuranosidase); A0A2T2ZZJ7 (Beta-glucosidase); A0A2T3A014 (Glycoside hydrolase family 3 protein); A0A2T3A023 (Thermostable beta-glucosidase B); A0A2T3A047 (Beta-glucosidase); A0A2T3A136 (Glycosyl hydrolase family 3 N terminal domain-domain-containing protei); A0A2T3A141 (Beta-glucosidase); A0A2T3A183 (Glycoside hydrolase family 55 protein); A0A2T3A1D5 (Beta-glucosidase); A0A2T3A1E0 (Glycoside hydrolase family 3 protein); A0A2T3A266 (Glycoside hydrolase superfamily); A0A2T3A2N7 (Uncharacterized protein); A0A2T3A2V2 (Uncharacterized protein); A0A2T3A369 (Glucanase); A0A2T3A3H3 (Glycoside hydrolase superfamily); A0A2T3A5S3 (Glycosyl hydrolase family 3 N terminal domain-domain-containing protei); A0A2T3A5X7 (Uncharacterized protein); A0A2T3A7D0 (Glycoside hydrolase superfamily); A0A2T3A881 (Glycoside hydrolase family 3 protein); A0A2T3A9J8 (Pectate lyase superfamily protein-domain-containing protein); A0A2T3AB52 (Glucanase); A0A2T3AC39 (Beta glucosidase); A0A2T3ACR5 (Beta-glucosidase); A0A2T3ADG0 (Beta-glucosidase); A0A2T3AE93 (Glycoside hydrolase superfamily); A0A2T3AGJ3 (MINDY_DUB domain-containing protein); A0A2T3AH71 (Beta-glucosidase); A0A2T3AHJ2 (Glycosyltransferase family 48 protein); A0A2T3AHP4 (Glycoside hydrolase superfamily); A0A2T3AID7 (Endoglucanase 1); A0A2T3AIT2 (TRP_N domain-containing protein); A0A2T3AJL0 (Beta-glucosidase-related glycosidase); A0A2T3ALX4 (Exo-beta-1,3-glucanase-like protein); A0A2T3AM49 (Glycoside hydrolase superfamily); A0A2T3AM60 (RING-type domain-containing protein); A0A2T3AMP1 (TauD domain-containing protein); A0A2T3ANS0 (Glycoside hydrolase family 3 protein); A0A2T3ANW9 (Glucanase) -> Beta-glucosidase activity, and Cellulose binding
A0A2T2ZSP9 (Family 1 glycosyl hydrolase); A0A2T2ZTR4 (1, 4-beta cellobiohydrolase); A0A2T2ZTY5 (1,3-beta-glucanosyltransferase); A0A2T2ZU45 (Uncharacterized protein); A0A2T2ZUM3 (TauD domain-containing protein); A0A2T2ZV43 (Glycoside hydrolase superfamily); A0A2T2ZWE4 (RlpA-like double-psi beta-barrel-protein domain-containing protein-con); A0A2T2ZXI4 (Glycoside hydrolase superfamily); A0A2T2ZZJ7 (Beta-glucosidase); A0A2T3A023 (Thermostable beta-glucosidase B); A0A2T3A047 (Beta-glucosidase); A0A2T3A136 (Glycosyl hydrolase family 3 N terminal domain-domain-containing protei); A0A2T3A141 (Beta-glucosidase); A0A2T3A183 (Glycoside hydrolase family 55 protein); A0A2T3A1D5 (Beta-glucosidase); A0A2T3A1E0 (Glycoside hydrolase family 3 protein); A0A2T3A266 (Glycoside hydrolase superfamily); A0A2T3A2V2 (Uncharacterized protein); A0A2T3A369 (Glucanase); A0A2T3A3H3 (Glycoside hydrolase superfamily); A0A2T3A5S3 (Glycosyl hydrolase family 3 N terminal domain-domain-containing protei); A0A2T3A5X7 (Uncharacterized protein); A0A2T3A7D0 (Glycoside hydrolase superfamily); A0A2T3A881 (Glycoside hydrolase family 3 protein); A0A2T3A9J8 (Pectate lyase superfamily protein-domain-containing protein); A0A2T3AB52 (Glucanase); A0A2T3AC39 (Beta glucosidase); A0A2T3ACR5 (Beta-glucosidase); A0A2T3ADG0 (Beta-glucosidase); A0A2T3AE93 (Glycoside hydrolase superfamily); A0A2T3AGJ3 (MINDY_DUB domain-containing protein); A0A2T3AH71 (Beta-glucosidase); A0A2T3AHJ2 (Glycosyltransferase family 48 protein); A0A2T3AHP4 (Glycoside hydrolase superfamily); A0A2T3AID7 (Endoglucanase 1); A0A2T3AIT2 (TRP_N domain-containing protein); A0A2T3AJL0 (Beta-glucosidase-related glycosidase); A0A2T3ALX4 (Exo-beta-1,3-glucanase-like protein); A0A2T3AM49 (Glycoside hydrolase superfamily); A0A2T3AM60 (RING-type domain-containing protein); A0A2T3AMP1 (TauD domain-containing protein); A0A2T3ANS0 (Glycoside hydrolase family 3 protein); A0A2T3ANW9 (Glucanase) -> Beta-glucosidase activity, and Cellulose binding
A0A2T2ZSP9 (Family 1 glycosyl hydrolase); A0A2T2ZTR4 (1, 4-beta cellobiohydrolase); A0A2T2ZTY5 (1,3-beta-glucanosyltransferase); A0A2T2ZU45 (Uncharacterized protein); A0A2T2ZV43 (Glycoside hydrolase superfamily); A0A2T2ZWE4 (RlpA-like double-psi beta-barrel-protein domain-containing protein-con); A0A2T2ZXI4 (Glycoside hydrolase superfamily); A0A2T2ZZJ7 (Beta-glucosidase); A0A2T3A023 (Thermostable beta-glucosidase B); A0A2T3A047 (Beta-glucosidase); A0A2T3A136 (Glycosyl hydrolase family 3 N terminal domain-domain-containing protei); A0A2T3A141 (Beta-glucosidase); A0A2T3A183 (Glycoside hydrolase family 55 protein); A0A2T3A1D5 (Beta-glucosidase); A0A2T3A1E0 (Glycoside hydrolase family 3 protein); A0A2T3A266 (Glycoside hydrolase superfamily); A0A2T3A369 (Glucanase); A0A2T3A3H3 (Glycoside hydrolase superfamily); A0A2T3A5S3 (Glycosyl hydrolase family 3 N terminal domain-domain-containing protei); A0A2T3A7D0 (Glycoside hydrolase superfamily); A0A2T3A881 (Glycoside hydrolase family 3 protein); A0A2T3A9J8 (Pectate lyase superfamily protein-domain-containing protein); A0A2T3AB52 (Glucanase); A0A2T3AC39 (Beta glucosidase); A0A2T3ACR5 (Beta-glucosidase); A0A2T3ADG0 (Beta-glucosidase); A0A2T3AE93 (Glycoside hydrolase superfamily); A0A2T3AGJ3 (MINDY_DUB domain-containing protein); A0A2T3AH71 (Beta-glucosidase); A0A2T3AHJ2 (Glycosyltransferase family 48 protein); A0A2T3AHP4 (Glycoside hydrolase superfamily); A0A2T3AID7 (Endoglucanase 1); A0A2T3AIT2 (TRP_N domain-containing protein); A0A2T3AJL0 (Beta-glucosidase-related glycosidase); A0A2T3ALX4 (Exo-beta-1,3-glucanase-like protein); A0A2T3AM49 (Glycoside hydrolase superfamily); A0A2T3ANS0 (Glycoside hydrolase family 3 protein); A0A2T3ANW9 (Glucanase) -> Beta-glucosidase activity, and Cellulose binding
A0A2T2ZSP9 (Family 1 glycosyl hydrolase); A0A2T2ZTR4 (1, 4-beta cellobiohydrolase); A0A2T2ZV43 (Glycoside hydrolase superfamily); A0A2T2ZWE4 (RlpA-like double-psi beta-barrel-protein domain-containing protein-con); A0A2T2ZZJ7 (Beta-glucosidase); A0A2T3A023 (Thermostable beta-glucosidase B); A0A2T3A047 (Beta-glucosidase); A0A2T3A136 (Glycosyl hydrolase family 3 N terminal domain-domain-containing protei); A0A2T3A141 (Beta-glucosidase); A0A2T3A183 (Glycoside hydrolase family 55 protein); A0A2T3A1D5 (Beta-glucosidase); A0A2T3A1E0 (Glycoside hydrolase family 3 protein); A0A2T3A266 (Glycoside hydrolase superfamily); A0A2T3A369 (Glucanase); A0A2T3A3H3 (Glycoside hydrolase superfamily); A0A2T3A5S3 (Glycosyl hydrolase family 3 N terminal domain-domain-containing protei); A0A2T3A7D0 (Glycoside hydrolase superfamily); A0A2T3A881 (Glycoside hydrolase family 3 protein); A0A2T3A9J8 (Pectate lyase superfamily protein-domain-containing protein); A0A2T3AB52 (Glucanase); A0A2T3AC39 (Beta glucosidase); A0A2T3ACR5 (Beta-glucosidase); A0A2T3ADG0 (Beta-glucosidase); A0A2T3AE93 (Glycoside hydrolase superfamily); A0A2T3AGJ3 (MINDY_DUB domain-containing protein); A0A2T3AH71 (Beta-glucosidase); A0A2T3AHP4 (Glycoside hydrolase superfamily); A0A2T3AID7 (Endoglucanase 1); A0A2T3AJL0 (Beta-glucosidase-related glycosidase); A0A2T3ALX4 (Exo-beta-1,3-glucanase-like protein); A0A2T3ANS0 (Glycoside hydrolase family 3 protein); A0A2T3ANW9 (Glucanase) -> Fibronectin type III-like domain, and Cellulose binding
A0A2T2ZSP9 (Family 1 glycosyl hydrolase); A0A2T2ZTR4 (1, 4-beta cellobiohydrolase); A0A2T2ZV43 (Glycoside hydrolase superfamily); A0A2T2ZWE4 (RlpA-like double-psi beta-barrel-protein domain-containing protein-con); A0A2T2ZZJ7 (Beta-glucosidase); A0A2T3A047 (Beta-glucosidase); A0A2T3A136 (Glycosyl hydrolase family 3 N terminal domain-domain-containing protei); A0A2T3A141 (Beta-glucosidase); A0A2T3A183 (Glycoside hydrolase family 55 protein); A0A2T3A1D5 (Beta-glucosidase); A0A2T3A1E0 (Glycoside hydrolase family 3 protein); A0A2T3A266 (Glycoside hydrolase superfamily); A0A2T3A369 (Glucanase); A0A2T3A3H3 (Glycoside hydrolase superfamily); A0A2T3A5S3 (Glycosyl hydrolase family 3 N terminal domain-domain-containing protei); A0A2T3A881 (Glycoside hydrolase family 3 protein); A0A2T3A9J8 (Pectate lyase superfamily protein-domain-containing protein); A0A2T3AC39 (Beta glucosidase); A0A2T3ACR5 (Beta-glucosidase); A0A2T3ADG0 (Beta-glucosidase); A0A2T3AE93 (Glycoside hydrolase superfamily); A0A2T3AH71 (Beta-glucosidase); A0A2T3AJL0 (Beta-glucosidase-related glycosidase); A0A2T3ALX4 (Exo-beta-1,3-glucanase-like protein); A0A2T3ANS0 (Glycoside hydrolase family 3 protein); A0A2T3ANW9 (Glucanase) -> Fibronectin type III-like domain, and Glucan endo-1,3-beta-D-glucosidase activity
A0A2T2ZSP9 (Family 1 glycosyl hydrolase); A0A2T2ZTR4 (1, 4-beta cellobiohydrolase); A0A2T2ZV43 (Glycoside hydrolase superfamily); A0A2T2ZZJ7 (Beta-glucosidase); A0A2T3A047 (Beta-glucosidase); A0A2T3A136 (Glycosyl hydrolase family 3 N terminal domain-domain-containing protei); A0A2T3A141 (Beta-glucosidase); A0A2T3A183 (Glycoside hydrolase family 55 protein); A0A2T3A1D5 (Beta-glucosidase); A0A2T3A1E0 (Glycoside hydrolase family 3 protein); A0A2T3A369 (Glucanase); A0A2T3A9J8 (Pectate lyase superfamily protein-domain-containing protein); A0A2T3AC39 (Beta glucosidase); A0A2T3ACR5 (Beta-glucosidase); A0A2T3AH71 (Beta-glucosidase); A0A2T3ALX4 (Exo-beta-1,3-glucanase-like protein); A0A2T3ANS0 (Glycoside hydrolase family 3 protein) -> Fibronectin type III-like domain, and Pectate lyase superfamily protein
A0A2T2ZUU8 (Fungal_trans domain-containing protein); A0A2T2ZWH4 (Uncharacterized protein); A0A2T2ZZT0 (Uncharacterized protein); A0A2T3A0E6 (Uncharacterized protein); A0A2T3A708 (Uncharacterized protein) -> Mixed, incl. Short chain dehydrogenase, and GNAT domain
A0A2T2ZZJ7 (Beta-glucosidase); A0A2T3A136 (Glycosyl hydrolase family 3 N terminal domain-domain-containing protei); A0A2T3A141 (Beta-glucosidase); A0A2T3A183 (Glycoside hydrolase family 55 protein); A0A2T3A1E0 (Glycoside hydrolase family 3 protein); A0A2T3A9J8 (Pectate lyase superfamily protein-domain-containing protein); A0A2T3AC39 (Beta glucosidase); A0A2T3AH71 (Beta-glucosidase); A0A2T3ALX4 (Exo-beta-1,3-glucanase-like protein); A0A2T3ANS0 (Glycoside hydrolase family 3 protein) -> Fibronectin type III-like domain, and Pectate lyase superfamily protein
A0A2T2ZZJ7 (Beta-glucosidase); A0A2T3A136 (Glycosyl hydrolase family 3 N terminal domain-domain-containing protei); A0A2T3A9J8 (Pectate lyase superfamily protein-domain-containing protein); A0A2T3AC39 (Beta glucosidase); A0A2T3ALX4 (Exo-beta-1,3-glucanase-like protein) -> Polygalacturonase QRT3-like, and Glycosyl hydrolase family 3 C-terminal domain
A0A2T3A266 (Glycoside hydrolase superfamily); A0A2T3A3H3 (Glycoside hydrolase superfamily); A0A2T3A881 (Glycoside hydrolase family 3 protein); A0A2T3ADG0 (Beta-glucosidase); A0A2T3AE93 (Glycoside hydrolase superfamily) -> Mixed, incl. PA14 domain, and Glycosyl hydrolases family 17
A0A2T3A7D0 (Glycoside hydrolase superfamily); A0A2T3AB52 (Glucanase); A0A2T3AGJ3 (MINDY_DUB domain-containing protein); A0A2T3AHP4 (Glycoside hydrolase superfamily); A0A2T3AID7 (Endoglucanase 1) -> Glycoside hydrolase, family 5, conserved site, and Cobalamin (Cbl) metabolism
A0A2T2ZTY5 (1,3-beta-glucanosyltransferase); A0A2T2ZU45 (Uncharacterized protein); A0A2T2ZXI4 (Glycoside hydrolase superfamily); A0A2T3AHJ2 (Glycosyltransferase family 48 protein); A0A2T3AIT2 (TRP_N domain-containing protein); A0A2T3AM49 (Glycoside hydrolase superfamily) -> Mixed, incl. Glucan exo-1,3-beta-glucosidase activity, and X8 domain
A0A2T2ZUM3 (TauD domain-containing protein); A0A2T3A2V2 (Uncharacterized protein); A0A2T3A5X7 (Uncharacterized protein); A0A2T3AM60 (RING-type domain-containing protein); A0A2T3AMP1 (TauD domain-containing protein) -> TauD/TfdA-like domain, and Scopolin beta-glucosidase activity
A0A2T2ZWI5 (GFO_IDH_MocA domain-containing protein); A0A2T2ZXT9 (L-galactonate dehydratase); A0A2T2ZY57 (Glycosyl hydrolases family 43-domain-containing protein); A0A2T2ZZ78 (Arabinofuranosidase); A0A2T3A014 (Glycoside hydrolase family 3 protein) -> Beta-xylosidase, C-terminal Concanavalin A-like domain, and Beta-D-xylosidase
A0A2T2ZYX9 (Urease domain-containing protein); A0A2T2ZZT5 (Ribonuclease H-like domain-containing protein); A0A2T3A5A2 (Nickel/cobalt efflux system); A0A2T3A874 (Urease accessory protein-like protein); A0A2T3AD40 (Uncharacterized protein); A0A2T3AIV6 (Uncharacterized protein) -> Nickel cation binding, and piRNA metabolic process
A0A2T2ZTJ8 (Uncharacterized protein); A0A2T3A789 (Uncharacterized protein); A0A2T3A9E2 (E3 ubiquitin-protein ligase); A0A2T3A9T1 (CDT1_C domain-containing protein); A0A2T3ABK5 (Uncharacterized protein) -> Mixed, incl. E3 ubiquitin-protein ligase ELL-like, and SUMO is transferred from E1 to E2 (UBE2I, UBC9)
A0A2T2ZRU9 (Uncharacterized protein); A0A2T2ZSP5 (Flavin_Reduct domain-containing protein); A0A2T2ZYP6 (Serine threonine protein kinase CMGC group); A0A2T2ZYP7 (Uncharacterized protein); A0A2T3A399 (Putative serine protein kinase); A0A2T3A5T5 (Uncharacterized protein); A0A2T3A734 (TPR_REGION domain-containing protein); A0A2T3A9U1 (Glutathione S-transferas-like protein); A0A2T3AAZ1 (F-box domain-containing protein); A0A2T3ABQ2 (Uncharacterized protein); A0A2T3AED2 (Nucleotide-diphospho-sugar transferase); A0A2T3AMM6 (Uncharacterized protein) -> Regulation of mRNA processing, and Legionellosis
A0A2T2ZSP5 (Flavin_Reduct domain-containing protein); A0A2T2ZYP6 (Serine threonine protein kinase CMGC group); A0A2T2ZYP7 (Uncharacterized protein); A0A2T3A734 (TPR_REGION domain-containing protein); A0A2T3AAZ1 (F-box domain-containing protein); A0A2T3ABQ2 (Uncharacterized protein) -> Mixed, incl. Legionellosis, and Regulation of protein import into nucleus
MED9 (Mediator of RNA polymerase II transcription subunit 9); A0A2T2ZXG8 (Mediator of RNA polymerase II transcription subunit 1); MED5 (Mediator of RNA polymerase II transcription subunit 5); A0A2T3A2N9 (Uncharacterized protein); MED8 (Mediator of RNA polymerase II transcription subunit 8); MED16 (Mediator of RNA polymerase II transcription subunit 16); MED19 (Mediator of RNA polymerase II transcription subunit 19); MED11 (Mediator of RNA polymerase II transcription subunit 11); A0A2T3AM73 (Transcription factor); MED4 (Mediator of RNA polymerase II transcription subunit 4) -> Activator
MED9 (Mediator of RNA polymerase II transcription subunit 9); A0A2T2ZXG8 (Mediator of RNA polymerase II transcription subunit 1); MED8 (Mediator of RNA polymerase II transcription subunit 8); MED19 (Mediator of RNA polymerase II transcription subunit 19); MED11 (Mediator of RNA polymerase II transcription subunit 11) -> Activator
A0A2T2ZRW2 (Uncharacterized protein); A0A2T2ZSL9 (Uncharacterized protein); A0A2T2ZV81 (Uncharacterized protein); A0A2T2ZX89 (Uncharacterized protein); A0A2T3A140 (Uncharacterized protein); A0A2T3A1A9 (Muniscin C-terminal mu homology domain-domain-containing protein); A0A2T3A221 (Uncharacterized protein); A0A2T3A2T7 (Uncharacterized protein); A0A2T3A4S8 (Uncharacterized protein); A0A2T3A4Z9 (Major facilitator superfamily domain-containing protein); A0A2T3A670 (Mis12 protein-domain-containing protein); A0A2T3AAS6 (C3H1-type domain-containing protein); A0A2T3AC69 (Uncharacterized protein); A0A2T3AD01 (CUE domain-containing protein); A0A2T3AD77 (Ribosome biogenesis protein SLX9-domain-containing protein); A0A2T3AD80 (Uncharacterized protein); A0A2T3ADY6 (Uncharacterized protein); A0A2T3AFK2 (YL1 nuclear protein-domain-containing protein); A0A2T3AG90 (Uncharacterized protein); A0A2T3AK03 (Uncharacterized protein); A0A2T3AK20 (Uncharacterized protein); A0A2T3AKG5 (R3H-assoc domain-containing protein); A0A2T3ALT2 (RNA polymerase II transcription elongation factor-domain-containing pr) -> Mostly uncharacterized, incl. AH/BAR domain superfamily, and Vps72/YL1, C-terminal
A0A2T2ZSL9 (Uncharacterized protein); A0A2T2ZV81 (Uncharacterized protein); A0A2T2ZX89 (Uncharacterized protein); A0A2T3A140 (Uncharacterized protein); A0A2T3A221 (Uncharacterized protein); A0A2T3A2T7 (Uncharacterized protein); A0A2T3A4S8 (Uncharacterized protein); A0A2T3A4Z9 (Major facilitator superfamily domain-containing protein); A0A2T3AAS6 (C3H1-type domain-containing protein); A0A2T3AD01 (CUE domain-containing protein); A0A2T3AD77 (Ribosome biogenesis protein SLX9-domain-containing protein); A0A2T3AD80 (Uncharacterized protein); A0A2T3ADY6 (Uncharacterized protein); A0A2T3AFK2 (YL1 nuclear protein-domain-containing protein); A0A2T3AG90 (Uncharacterized protein); A0A2T3AK03 (Uncharacterized protein); A0A2T3AK20 (Uncharacterized protein); A0A2T3ALT2 (RNA polymerase II transcription elongation factor-domain-containing pr) -> Mostly uncharacterized, incl. Vps72/YL1, C-terminal, and CUE domain
A0A2T2ZSL9 (Uncharacterized protein); A0A2T2ZX89 (Uncharacterized protein); A0A2T3A140 (Uncharacterized protein); A0A2T3A221 (Uncharacterized protein); A0A2T3A2T7 (Uncharacterized protein); A0A2T3A4Z9 (Major facilitator superfamily domain-containing protein); A0A2T3AD01 (CUE domain-containing protein); A0A2T3ADY6 (Uncharacterized protein); A0A2T3AFK2 (YL1 nuclear protein-domain-containing protein); A0A2T3AG90 (Uncharacterized protein); A0A2T3AK03 (Uncharacterized protein); A0A2T3AK20 (Uncharacterized protein) -> Mostly uncharacterized, incl. Vps72/YL1, C-terminal, and CUE domain
A0A2T3A140 (Uncharacterized protein); A0A2T3A221 (Uncharacterized protein); A0A2T3A2T7 (Uncharacterized protein); A0A2T3AD01 (CUE domain-containing protein); A0A2T3AK03 (Uncharacterized protein); A0A2T3AK20 (Uncharacterized protein) -> Mixed, incl. CUE domain, and Pentose and glucuronate interconversions
A0A2T2ZRW2 (Uncharacterized protein); A0A2T3A1A9 (Muniscin C-terminal mu homology domain-domain-containing protein); A0A2T3A670 (Mis12 protein-domain-containing protein); A0A2T3AC69 (Uncharacterized protein); A0A2T3AKG5 (R3H-assoc domain-containing protein) -> Mixed, incl. Fes/CIP4, and EFC/F-BAR homology domain, and Inner kinetochore
A0A2T2ZSQ6 (Uncharacterized protein); A0A2T2ZTF9 (Uncharacterized protein); A0A2T2ZW16 (Uncharacterized protein); A0A2T2ZWX4 (Uncharacterized protein); A0A2T2ZXY4 (Uncharacterized protein); A0A2T3A3K4 (Uncharacterized protein); A0A2T3A3S4 (Uncharacterized protein); A0A2T3A5P6 (Methyltransf_25 domain-containing protein); A0A2T3A6W8 (Ribonucleotide reductase inhibitor-domain-containing protein); A0A2T3A866 (Uncharacterized protein); A0A2T3A8T2 (Uncharacterized protein); A0A2T3A955 (Uncharacterized protein); A0A2T3AA54 (Uncharacterized protein); A0A2T3AC74 (Uncharacterized protein); A0A2T3AC84 (Uncharacterized protein); A0A2T3ACF3 (C2H2-type domain-containing protein); A0A2T3ADJ9 (Uncharacterized protein); A0A2T3ADK1 (Uncharacterized protein); A0A2T3ADW6 (Uncharacterized protein); A0A2T3AED1 (Uncharacterized protein); A0A2T3AEE6 (Uncharacterized protein); A0A2T3AEM7 (Uncharacterized protein); A0A2T3AEZ7 (Uncharacterized protein); A0A2T3AF53 (YAP-binding/ALF4/Glomulin); A0A2T3AF80 (Zn(2)-C6 fungal-type domain-containing protein); A0A2T3AHR0 (S-adenosyl-L-methionine-dependent methyltransferase); A0A2T3AJW7 (Uncharacterized protein); A0A2T3AKJ9 (DH domain-containing protein); A0A2T3AKZ9 (Uncharacterized protein); A0A2T3ALG0 (Uncharacterized protein); A0A2T3ALK5 (Uncharacterized protein); A0A2T3AMC2 (Uncharacterized protein); A0A2T3AMI6 (SAM domain-containing protein); A0A2T3AML5 (Fungal-specific transcription factor domain-domain-containing protein); A0A2T3AMY6 (Uncharacterized protein) -> Mostly uncharacterized, incl. Methyltransferase domain 25, and Leucine-rich repeat domain superfamily
